MapMan bin: Protein homeostasis > ubiquitin-proteasome system > ubiquitin-fold protein conjugation > RUB/NEDD8 conjugation (neddylation) > RUB ligase E3 activities > RUB ligase E3 protein (DCN1)
Species: Vaccinium macrocarpon
Database: MapMan bin assignment (PLAZA 5.0)
Identifier: 19.2.2.3.4.2
Parent bin: Protein homeostasis > ubiquitin-proteasome system > ubiquitin-fold protein conjugation > RUB/NEDD8 conjugation (neddylation) > RUB ligase E3 activities

Genes assigned to this bin (2):
- vmacro09768
- vmacro11690
